# Phytohormone action > signalling peptides > NCRP (non-cysteine-rich-peptide) category > CLE-TDIF-peptide activity > TDIF-precursor polypeptide

Organism: Cucumis sativus L.
Source: MapMan bin assignment (PLAZA 5.0)

Genes assigned to this bin (3):
- CsaV3_3G029850
- CsaV3_7G025870
- CsaV3_2G011430

Identifier: 11.10.1.9.1
Parent bin: Phytohormone action > signalling peptides > NCRP (non-cysteine-rich-peptide) category > CLE-TDIF-peptide activity
